One subsystem of AGORA2 Proteus vulgaris NCTC401, a genome-scale metabolic model of Proteus vulgaris NCTC401, version 2.01: 9 reactions and 11 genes.
Reactions are grouped by the subsystem they have in other AGORA2 strains.

1. 1-pyrroline-5-carboxylate dehydrogenase, EC 1.5.1.12
   1-Pyrroline-5-carboxylate + 2 H2O + NAD+ → L-glutamate + H+ + NADH  (cytoplasm)
   Genes: Proteus_vulgaris_NCTC401__.RAST.CDS.3446

2. Glutamine Synthetase, EC 6.3.1.2
   ATP + L-glutamate + Ammonium → ADP + L-glutamine + H+ + phosphate  (cytoplasm)
   Genes: Proteus_vulgaris_NCTC401__.RAST.CDS.634

3. glutaminase, EC 1.4.1.13, 1.4.7.1, 3.5.1.2, 3.5.1.38, 4.3.3.6, 6.3.4.2, 6.3.5.2, 6.3.5.4, 6.3.5.5
   L-glutamine + H2O → L-glutamate + Ammonium  (cytoplasm)
   Genes: Proteus_vulgaris_NCTC401__.RAST.CDS.2055 or Proteus_vulgaris_NCTC401__.RAST.CDS.3707

4. Glutamate Decarboxylase, EC 4.1.1.15
   L-glutamate + H+ → 4-Aminobutanoate + CO2  (cytoplasm)
   Genes: Proteus_vulgaris_NCTC401__.RAST.CDS.1770

5. glutamate dehydrogenase (NADP), EC 1.4.1.4
   L-glutamate + H2O + NADP+ ⇌ 2-Oxoglutarate + H+ + NADPH + Ammonium  (cytoplasm)
   Genes: Proteus_vulgaris_NCTC401__.RAST.CDS.508

6. D-alanine transaminase, EC 2.6.1.21
   2-Oxoglutarate + D-alanine ⇌ D-Glutamate + Pyruvate  (cytoplasm)
   Genes: Proteus_vulgaris_NCTC401__.RAST.CDS.3541

7. glutamate racemase, EC 5.1.1.3
   D-Glutamate ⇌ L-glutamate  (cytoplasm)
   Genes: Proteus_vulgaris_NCTC401__.RAST.CDS.72

8. L-Glutamate:NADP+ oxidoreductase (transaminating), EC 1.4.1.13
   2 L-glutamate + NADP+ ⇌ 2-Oxoglutarate + L-glutamine + H+ + NADPH  (cytoplasm)
   Genes: (Proteus_vulgaris_NCTC401__.RAST.CDS.2404 or Proteus_vulgaris_NCTC401__.RAST.CDS.1150) and Proteus_vulgaris_NCTC401__.RAST.CDS.2405

9. 1-pyrroline-5-carboxylate dehydrogenase, EC 1.5.1.12
   L-Glutamate 5-semialdehyde + H2O + NAD+ → L-glutamate + 2 H+ + NADH  (cytoplasm)
   Genes: Proteus_vulgaris_NCTC401__.RAST.CDS.3446

Subsystem: Glutamate metabolism